Organism: Aspergillus indologenus CBS 114.80. Proteins placed by automatic annotation (unreviewed entries).

Sub-pathway: prephenate from chorismate
Step 1 of 1: chorismate mutase (EC 5.4.99.5). Genes: BP00DRAFT_430310 (A0A2V5HRS1)
  chorismate = prephenate [RHEA:13897]

Pathway: prephenate biosynthesis (metabolic intermediate biosynthesis) in Aspergillus indologenus CBS 114.80.
